CTP biosynthesis via salvage pathway in Rhizopus stolonifer

Class: Pyrimidine metabolism. Proteins placed by automatic annotation (unreviewed entries).

Sub-pathway: CTP from cytidine
Step 1 of 3: uridine/cytidine kinase (EC 2.7.1.48). Genes: CU098_004273 (A0A367ITC7), CU098_011721 (A0A367KK92)
  cytidine + ATP = CMP + ADP + H(+) [RHEA:24674]
  uridine + ATP = UMP + ADP + H(+) [RHEA:16825]
